Murein Biosynthesis in Pseudothermotoga thermarum DSM 5069
Subsystem of EMBL GEMs Pseudothermotoga thermarum DSM 5069, a genome-scale metabolic model of Pseudothermotoga thermarum DSM 5069. It holds 3 reactions and 4 genes.
The model file names no subsystems; reactions are grouped by the subsystem or pathway that their identifiers have in BiGG, VMH, KEGG or MetaCyc, so a group may be only a fragment of its pathway.

- H2O + Two linked disacharide pentapeptide and tripeptide murein units (uncrosslinked, middle of chain) -> D-Alanine + Two linked disacharide tetrapeptide and tripeptide murein units (uncrosslinked, middle of chain) in the periplasm. Murein D,D-carboxypeptidase (murein5p3p) (periplasm) (EC 3.4.16.4), no gene assigned.
- 2 Undecaprenyl-diphospho-N-acetylmuramoyl-(N-acetylglucosamine)-L-ala-D-glu-meso-2,6-diaminopimeloyl-D-ala-D-ala [cytosol] -> 2 H+ [cytosol] + 2 Undecaprenyl diphosphate [cytosol] + Two linked disacharide pentapeptide murein units (uncrosslinked, middle of chain) [periplasm]. Murein polymerizing transglycosylase, encoded by WP_013931445.1 or WP_013931537.1 or (WP_013931537.1 and WP_013932181.1).
- Two linked disacharide pentapeptide murein units (uncrosslinked, middle of chain) -> D-Alanyl-D-alanine + Two disacharide linked murein units, pentapeptide corsslinked tripeptide (A2pm->A2pm) (middle of chain) in the periplasm. Murein crosslinking transpeptidase 1B:(A2pm->A2pm) (periplasm), encoded by WP_013931537.1 or WP_013933222.1.